A KEGG organism pathway
Organism: Phodopus roborovskii (desert hamster) (Eukaryotes > Animals > Mammals > Rodents)
Projected from a reference pathway through KEGG orthologs, so not all of it need apply to this organism.

Reactions:
- beta-Carotene => Retinal. beta-Carotene + Oxygen <=> 2 Retinal (R00032, EC 1.13.11.63). Catalysed by beta-carotene 15,15'-dioxygenase: Bco1 (127234664).
- Retinal => Retinoate. Retinal + NAD+ + H2O <=> Retinoate + NADH + H+ (R02123, EC 1.2.1.36). Catalysed by retinal dehydrogenase: 127213667, Aldh1a2 (127231953), Aldh1a1 (127233616), 127233622, Aldh1a3 (127238002).
- Retinoate => all-trans-Retinoyl-beta-glucuronide. Retinoate + UDP-glucuronate <=> all-trans-Retinoyl-beta-glucuronide + UDP (R02902, EC 2.4.1.17). Catalysed by glucuronosyltransferase: 127226587, 127226588, 127226589, 127226666, 127232295, 127232296, 127232297, 127232298, 127232302, 127232303.
- Retinoate => all-trans-18-Hydroxyretinoic acid. Retinoate + [Reduced NADPH---hemoprotein reductase] + Oxygen <=> all-trans-18-Hydroxyretinoic acid + [Oxidized NADPH---hemoprotein reductase] + H2O (R08390, EC 1.14.14.1, 1.14.14.-). Catalysed by cytochrome P450 family 1 subfamily A1: 127231800; cytochrome P450 family 2 subfamily A: 127238377, 127238378, 127238675, 127238676, 127238925; cytochrome P450 family 2 subfamily B: 127238392, 127238393, 127238561, 127238677; cytochrome P450 family 2 subfamily C: 127233403, 127233429, 127233439, 127233441, 127233442, 127233443, 127233444; cytochrome P450 family 3 subfamily A: 127237130, 127237200, 127237281, 127237283, 127237293; long-chain fatty acid omega-monooxygenase: 127225173, 127225174, 127225177, 127225182; cytochrome P450 family 26 subfamily A: 127233218; cytochrome P450 family 26 subfamily B: 127235697; cytochrome P450 family 26 subfamily C: 127233548.
- Retinoate => all-trans-5,6-Epoxyretinoic acid. Retinoate + NADPH + H+ + Oxygen <=> all-trans-5,6-Epoxyretinoic acid + NADP+ + H2O (R08391, EC 1.14.14.1). Catalysed by cytochrome P450 family 2 subfamily A: 127238377, 127238378, 127238675, 127238676, 127238925; cytochrome P450 family 2 subfamily B: 127238392, 127238393, 127238561, 127238677; cytochrome P450 family 2 subfamily S1: 127238429; cytochrome P450 family 3 subfamily A: 127237130, 127237200, 127237281, 127237283, 127237293.
- Retinoate => all-trans-4-Hydroxyretinoic acid. Retinoate + [Reduced NADPH---hemoprotein reductase] + Oxygen <=> all-trans-4-Hydroxyretinoic acid + [Oxidized NADPH---hemoprotein reductase] + H2O (R08392, EC 1.14.14.1, 1.14.14.-). Catalysed by cytochrome P450 family 1 subfamily A1: 127231800; cytochrome P450 family 1 subfamily A2: 127231801; cytochrome P450 family 2 subfamily A: 127238377, 127238378, 127238675, 127238676, 127238925; cytochrome P450 family 2 subfamily B: 127238392, 127238393, 127238561, 127238677; cytochrome P450 family 2 subfamily C: 127233403, 127233429, 127233439, 127233441, 127233442, 127233443, 127233444; cytochrome P450 family 2 subfamily S1: 127238429; cytochrome P450 family 2 subfamily W1: 127237262; cytochrome P450 family 3 subfamily A: 127237130, 127237200, 127237281, 127237283, 127237293; cytochrome P450 family 26 subfamily A: 127233218; cytochrome P450 family 26 subfamily B: 127235697; cytochrome P450 family 26 subfamily C: 127233548.
- Retinal => Retinoate. Retinal + Oxygen + H2O <=> Retinoate + Hydrogen peroxide (R02125, EC 1.2.3.1). Catalysed by aldehyde oxidase: 127226326, 127226327, 127226328, 127226530.
- 11-cis-Retinal <=> 11-cis-Retinol. 11-cis-Retinol + NAD+ <=> 11-cis-Retinal + NADH + H+ (R03048, EC 1.1.1.315, 1.1.1.-). Catalysed by 11-cis-retinol dehydrogenase / 3alpha-hydroxysteroid dehydrogenase: Rdh5 (127215605); retinol dehydrogenase 10: Rdh10 (127231015).
- 11-cis-Retinol => 11-cis-Retinyl palmitate. Palmitoyl-CoA + 11-cis-Retinol <=> CoA + 11-cis-Retinyl palmitate (R08381, EC 2.3.1.76). Catalysed by diacylglycerol O-acyltransferase 1: Dgat1 (127225701).
- 11-cis-Retinol => 11-cis-Retinyl palmitate. Palmitoylphosphatidylcholine + 11-cis-Retinol <=> 11-cis-Retinyl palmitate + 2-Acyl-sn-glycero-3-phosphocholine (R08389, EC 2.3.1.135). Catalysed by phosphatidylcholine-retinol O-acyltransferase: Lrat (127232920).
- 11-cis-Retinal <=> 11-cis-Retinol. 11-cis-Retinol + NADP+ <=> 11-cis-Retinal + NADPH + H+ (R08380, EC 1.1.1.-). Catalysed by retinol dehydrogenase 10: Rdh10; retinol dehydrogenase 11: Rdh11 (127230906).
- 9-cis-Retinol <=> 9-cis-Retinal. 9-cis-Retinol + NAD+ <=> 9-cis-Retinal + NADH + H+ (R08382, EC 1.1.1.315). Catalysed by 11-cis-retinol dehydrogenase / 3alpha-hydroxysteroid dehydrogenase: Rdh5.
- 9-cis-Retinal => 9-cis-Retinoic acid. 9-cis-Retinal + Oxygen + H2O <=> 9-cis-Retinoic acid + Hydrogen peroxide (R08384, EC 1.2.3.1). Catalysed by aldehyde oxidase: 127226326, 127226327, 127226328, 127226530.
- 9-cis-Retinal => 9-cis-Retinoic acid. 9-cis-Retinal + NAD+ + H2O <=> 9-cis-Retinoic acid + NADH + H+ (R08385, EC 1.2.1.36). Catalysed by retinal dehydrogenase: 127213667, Aldh1a2, Aldh1a1, 127233622, Aldh1a3.
- 9-cis-Retinol <=> 9-cis-Retinal. 9-cis-Retinol + NADP+ <=> 9-cis-Retinal + NADPH + H+ (R08383, EC 1.1.1.-). Catalysed by dehydrogenase/reductase SDR family member 4: 127230387; retinol dehydrogenase 11: Rdh11; retinol dehydrogenase 12: Rdh12 (127230908).
- Retinol <=> Retinal. Retinol + NAD+ <=> Retinal + NADH + H+ (R02124, EC 1.1.1.1, 1.1.1.105). Catalysed by S-(hydroxymethyl)glutathione dehydrogenase / alcohol dehydrogenase: Adh5 (127222936); retinol dehydrogenase / 3alpha-hydroxysteroid dehydrogenase: Dhrs9 (127222450); 17beta-estradiol 17-dehydrogenase / all-trans-retinol dehydrogenase (NAD+) / 3alpha(17beta)-hydroxysteroid dehydrogenase (NAD+): Hsd17b6 (127215652); alcohol dehydrogenase 1/7: 127217922, 127222933, 127222934, 127222940, 127222943, 127222945, 127223141; alcohol dehydrogenase 6: 127217025, 127222937; alcohol dehydrogenase 4: 127217125, Adh4 (127222938); all-trans-retinol dehydrogenase (NAD+): 127231788; dehydrogenase/reductase SDR family member 7C: Dhrs7c (127219110).
- Retinol => Retinyl ester. Acyl-CoA + Retinol <=> CoA + Retinyl ester (R02366, EC 2.3.1.76). Catalysed by diacylglycerol O-acyltransferase 1: Dgat1; diacylglycerol O-acyltransferase 2-like protein 4: Awat2 (127217505).
- Retinyl ester => Retinol. Retinyl palmitate + H2O <=> Retinol + Hexadecanoic acid (R02368, EC 3.1.1.-). Catalysed by patatin-like phospholipase domain-containing protein 4: 127214152, 127214658, 127217571, 127217849, 127218381.
- Retinol <=> Retinyl palmitate. Palmitoyl-CoA + Retinol <=> CoA + Retinyl palmitate (R02367, EC 2.3.1.76). Catalysed by diacylglycerol O-acyltransferase 1: Dgat1; diacylglycerol O-acyltransferase 2-like protein 4: Awat2.
- Retinol => all-trans-13,14-Dihydroretinol. all-trans-13,14-Dihydroretinol + Acceptor <=> Retinol + Reduced acceptor (R07163, EC 1.3.99.23). Catalysed by all-trans-retinol 13,14-reductase: Retsat (127235484).
- Retinol <=> Retinal. Retinol + NADP+ <=> Retinal + NADPH + H+ (R08379, EC 1.1.1.300, 1.1.1.-). Catalysed by short-chain dehydrogenase/reductase 3: Dhrs3 (127213384); dehydrogenase/reductase SDR family member 4: 127230387; retinol dehydrogenase 8: Rdh8 (127231547); retinol dehydrogenase 10: Rdh10; retinol dehydrogenase 11: Rdh11; retinol dehydrogenase 12: Rdh12; retinol dehydrogenase 13: Rdh13 (127238668).
- Retinol => Retinyl ester. Phosphatidylcholine + Retinol <=> 2-Acyl-sn-glycero-3-phosphocholine + Retinyl ester (R08387, EC 2.3.1.135). Catalysed by phosphatidylcholine-retinol O-acyltransferase: Lrat.
- Retinyl ester => 11-cis-Retinol. Retinyl ester + H2O <=> 11-cis-Retinol + Fatty acid (R08388, EC 3.1.1.64). Catalysed by retinoid isomerohydrolase / lutein isomerase: Rpe65 (127230775).

The pathway described above: Retinol metabolism - Phodopus roborovskii (desert hamster)
KEGG pathway prob00830
Class: Metabolism > Metabolism of cofactors and vitamins
